Carbohydrate metabolism > nucleotide sugar biosynthesis
Musa acuminata, MapMan bin assignment (PLAZA 5.0)

Identifier: 3.13
Parent bin: Carbohydrate metabolism
Child terms with annotated genes: Carbohydrate metabolism > nucleotide sugar biosynthesis > GDP-D-mannose biosynthesis (8); Carbohydrate metabolism > nucleotide sugar biosynthesis > GDP-L-fucose biosynthesis (7); Carbohydrate metabolism > nucleotide sugar biosynthesis > UDP-D-glucuronic acid biosynthesis (22); Carbohydrate metabolism > nucleotide sugar biosynthesis > UDP-D-galacturonic acid biosynthesis (14); Carbohydrate metabolism > nucleotide sugar biosynthesis > UDP-D-xylose biosynthesis (19); Carbohydrate metabolism > nucleotide sugar biosynthesis > nucleotide rhamnose biosynthesis (7); Carbohydrate metabolism > nucleotide sugar biosynthesis > UDP-L-arabinose biosynthesis (19); Carbohydrate metabolism > nucleotide sugar biosynthesis > UDP-D-glucose 4-epimerase (10); Carbohydrate metabolism > nucleotide sugar biosynthesis > UDP-N-acetylglucosamine biosynthesis (8)

Carbohydrate metabolism > nucleotide sugar biosynthesis > GDP-D-mannose biosynthesis (8):
Ma02_g18300, Ma02_g21000, Ma03_g31450, Ma06_g35930, Ma07_g27920, Ma08_g02320, Ma10_g13590, Ma10_g18160

Carbohydrate metabolism > nucleotide sugar biosynthesis > GDP-L-fucose biosynthesis (7):
Ma11_g06610 Ma02_g04620 Ma10_g08850 Ma07_g05220 Ma04_g27130 Ma02_g04640 Ma11_g03260

Carbohydrate metabolism > nucleotide sugar biosynthesis > UDP-D-glucuronic acid biosynthesis (22):
Ma03_g19560, Ma03_g31530, Ma04_g03400, Ma04_g07270, Ma04_g08270, Ma04_g10810, Ma04_g14290, Ma04_g15350, Ma04_g17370, Ma05_g24340, Ma06_g02740, Ma06_g12550, Ma06_g25230, Ma07_g09360, Ma07_g09380, Ma07_g09390, Ma07_g28080, Ma07_g28090, Ma09_g13470, Ma10_g18290, Ma10_g27530, Ma11_g09150

Carbohydrate metabolism > nucleotide sugar biosynthesis > UDP-D-galacturonic acid biosynthesis (14):
Ma00_g02560 Ma03_g04680 Ma04_g02050 Ma04_g18460 Ma05_g04430 Ma05_g21150 Ma06_g00190 Ma07_g02790 Ma07_g16150 Ma08_g00910 Ma08_g08520 Ma09_g13070 Ma09_g23530 Ma10_g23750

Carbohydrate metabolism > nucleotide sugar biosynthesis > UDP-D-xylose biosynthesis (19):
Ma07_g10270, Ma08_g21680, Ma02_g08910, Ma11_g05300, Ma03_g19750, Ma08_g10030, Ma08_g17940, Ma08_g17950, Ma09_g28990, Ma06_g18570, Ma03_g18830, Ma06_g06710, Ma06_g16940, Ma08_g30540, Ma10_g13600, Ma07_g15120, Ma09_g15730, Ma10_g11470, Ma08_g23250

Carbohydrate metabolism > nucleotide sugar biosynthesis > nucleotide rhamnose biosynthesis (7):
Ma04_g23630, Ma10_g14250, Ma03_g33030, Ma04_g10400, Ma04_g02590, Ma03_g33020, Ma05_g10180

Carbohydrate metabolism > nucleotide sugar biosynthesis > UDP-L-arabinose biosynthesis (19):
Ma02_g15460, Ma02_g15470, Ma03_g05340, Ma03_g24680, Ma03_g26500, Ma04_g14420, Ma04_g30000, Ma04_g38400, Ma04_g39430, Ma05_g27670, Ma06_g32440, Ma06_g36910, Ma07_g00450, Ma08_g28700, Ma08_g33640, Ma10_g09210, Ma10_g23230, Ma11_g16950, Ma11_g24040

Carbohydrate metabolism > nucleotide sugar biosynthesis > UDP-D-glucose 4-epimerase (10):
Ma01_g12030 Ma03_g16650 Ma04_g02690 Ma05_g08910 Ma05_g13600 Ma06_g23280 Ma06_g28330 Ma08_g28130 Ma09_g00160 Ma09_g05960

Carbohydrate metabolism > nucleotide sugar biosynthesis > UDP-N-acetylglucosamine biosynthesis (8):
Ma03_g03630 Ma04_g34040 Ma05_g28980 Ma07_g01060 Ma08_g14300 Ma09_g12160 Ma09_g31350 Ma11_g23980
